Glutathione metabolism - Macrobrachium nipponense (oriental river prawn)
KEGG pathway mnz00480
Organism: Macrobrachium nipponense (oriental river prawn) (Eukaryotes > Animals > other Arthropods > Crustaceans)
The steps and any description are KEGG's general ones. This genome's genes are matched to them by orthology.
Class: Metabolism > Metabolism of other amino acids

[Glutathione biosynthesis, glutamate => glutathione (module M00118, complete in this genome)]
1. L-Glutamate => gamma-L-Glutamyl-L-cysteine. ATP + L-Glutamate + L-Cysteine <=> ADP + Orthophosphate + gamma-L-Glutamyl-L-cysteine (R00894, EC 6.3.2.2). Catalysed by glutamate---cysteine ligase catalytic subunit: Gclc (135221940); glutamate---cysteine ligase regulatory subunit: Gclm (135220657).
2. gamma-L-Glutamyl-L-cysteine => Glutathione. ATP + gamma-L-Glutamyl-L-cysteine + Glycine <=> ADP + Orthophosphate + Glutathione (R00497, EC 6.3.2.3). Catalysed by glutathione synthase: 135216867.

[Further reactions]
* gamma-L-Glutamyl-L-cysteine => L-Cysteine + 5-Oxoproline. gamma-L-Glutamyl-L-cysteine <=> 5-Oxoproline + L-Cysteine (R02743, EC 4.3.2.9). Catalysed by gamma-glutamylcyclotransferase: 135200453.
* 5-Oxoproline => L-Glutamate. ATP + 5-Oxoproline + 2 H2O <=> ADP + Orthophosphate + L-Glutamate (R00251, EC 3.5.2.9). Catalysed by 5-oxoprolinase (ATP-hydrolysing): 135221310.
* Glutathione => Glutathione disulfide. Hydrogen peroxide + 2 Glutathione <=> Glutathione disulfide + 2 H2O (R00274, EC 1.11.1.9). Catalysed by glutathione peroxidase: 135217781, 135220959, 135221300, 135207312.
* Glutathione => Cys-Gly + L-Glutamate. Glutathione + H2O <=> Cys-Gly + L-Glutamate (R00494, EC 3.4.19.13). Catalysed by gamma-glutamyltranspeptidase / glutathione hydrolase: 135213157; gamma-glutamyltranspeptidase / glutathione hydrolase / leukotriene-C4 hydrolase: 135205756.
* Cys-Gly => Glycine + L-Cysteine. Cys-Gly + H2O <=> L-Cysteine + Glycine (R00899, EC 3.4.11.1, 3.4.11.2). Catalysed by leucyl aminopeptidase: Dip-B (135197279); aminopeptidase N: 135215354, 135215690, 135202916, 135220868, 135220870, 135221005, 135221890, 135223595, 135223596, 135223962, 135224444; cytosol aminopeptidase: 135197290.
* Glutathione disulfide <=> Glutathione. Pyrimidodiazepine + Glutathione disulfide + H2O <=> 6-Pyruvoyltetrahydropterin + 2 Glutathione (R03984, EC 1.5.4.1). Catalysed by pyrimidodiazepine synthase: 135219855, 135211088.
* Glutathione + L-Amino acid => (5-L-Glutamyl)-L-amino acid + Cys-Gly. Glutathione + L-Amino acid <=> Cys-Gly + (5-L-Glutamyl)-L-amino acid (R01262, EC 2.3.2.2). Catalysed by gamma-glutamyltranspeptidase / glutathione hydrolase: 135213157; gamma-glutamyltranspeptidase / glutathione hydrolase / leukotriene-C4 hydrolase: 135205756.
* (5-L-Glutamyl)-L-amino acid <=> 5-Oxoproline + L-Amino acid (R03749, EC 4.3.2.9). Catalysed by gamma-glutamylcyclotransferase: 135200453.
* Glutathione => Glutathione disulfide. Lipid hydroperoxide + 2 Glutathione <=> Lipid + Glutathione disulfide + 2 H2O (R03167, EC 1.11.1.12). Catalysed by phospholipid-hydroperoxide glutathione peroxidase: Gtpx (135220005).
* RX + Glutathione => R-S-Glutathione. RX + Glutathione <=> Halide + R-S-Glutathione (R03522, EC 2.5.1.18). Catalysed by glutathione S-transferase: 135198649, 135213661, 135215672, 135216903, 135217271, 135203543, 135205514, 135219678, 135206227, 135209857, 135224552, 135224554, 135210787, 135212739; prostaglandin-H2 D-isomerase / glutathione transferase: 135200308, 135203001, 135203002, 135197979; glutathione S-transferase kappa 1: 135208052.
* R-S-Glutathione => R-S-Cysteinylglycine + L-Glutamate. R-S-Glutathione + H2O <=> R-S-Cysteinylglycine + L-Glutamate (R03916, EC 2.3.2.2). Catalysed by gamma-glutamyltranspeptidase / glutathione hydrolase: 135213157; gamma-glutamyltranspeptidase / glutathione hydrolase / leukotriene-C4 hydrolase: 135205756.
* R-S-Cysteinylglycine => S-Substituted L-cysteine + Glycine. R-S-Cysteinylglycine + H2O <=> S-Substituted L-cysteine + Glycine (R04951, EC 3.4.11.1, 3.4.11.2). Catalysed by leucyl aminopeptidase: Dip-B; aminopeptidase N: 135215354, 135215690, 135202916, 135220868, 135220870, 135221005, 135221890, 135223595, 135223596, 135223962, 135224444; cytosol aminopeptidase: 135197290.
* S-Substituted L-cysteine + Acetyl-CoA => S-Substituted N-acetyl-L-cysteine. Acetyl-CoA + S-Substituted L-cysteine <=> CoA + S-Substituted N-acetyl-L-cysteine (R04950, EC 2.3.1.80). Catalysed by N-acetyltransferase 8: 135224208.
* Glutathione <=> Cys-Gly + 5-Oxoproline (R11861, EC 4.3.2.7). Catalysed by glutathione-specific gamma-glutamylcyclotransferase: 135213281, 135208013.
* Glutathione => Glutathione disulfide. 2 Glutathione + ROOH <=> Glutathione disulfide + H2O + ROH (R12578, EC 1.11.1.27). Catalysed by peroxiredoxin 6: Prx6a (135205503).
* Spermidine => Spermine. S-Adenosylmethioninamine + Spermidine <=> 5'-Methylthioadenosine + Spermine (R02869, EC 2.5.1.22). Catalysed by spermine synthase: Sms (135201414).
* Tryparedoxin => Tryparedoxin disulfide. 2'-Deoxyribonucleoside diphosphate + Tryparedoxin disulfide + H2O <=> Ribonucleoside diphosphate + Tryparedoxin (R08363, EC 1.17.4.1). Catalysed by ribonucleoside-diphosphate reductase subunit M1: RnrL (135224486); ribonucleoside-diphosphate reductase subunit M2: RnrS (135216700).
* Trypanothione => Trypanothione disulfide. 2'-Deoxyribonucleoside diphosphate + Trypanothione disulfide + H2O <=> Ribonucleoside diphosphate + Trypanothione (R08364, EC 1.17.4.1). Catalysed by ribonucleoside-diphosphate reductase subunit M1: RnrL; ribonucleoside-diphosphate reductase subunit M2: RnrS.
* NADP+ => NADPH. Isocitrate + NADP+ <=> 2-Oxoglutarate + CO2 + NADPH + H+ (R00267, EC 1.1.1.42). Catalysed by isocitrate dehydrogenase: Idh (135200255), 135212086.
* NADP+ => NADPH. 6-Phospho-D-gluconate + NADP+ <=> D-Ribulose 5-phosphate + CO2 + NADPH + H+ (R01528, EC 1.1.1.44). Catalysed by 6-phosphogluconate dehydrogenase: Pgd (135214489).
* NADP+ => NADPH. beta-D-Glucose 6-phosphate + NADP+ <=> D-Glucono-1,5-lactone 6-phosphate + NADPH + H+ (R02736, EC 1.1.1.363, 1.1.1.49). Catalysed by glucose-6-phosphate 1-dehydrogenase: Zw (135201461).
* L-Ornithine => Putrescine. L-Ornithine <=> Putrescine + CO2 (R00670, EC 4.1.1.17). Catalysed by ornithine decarboxylase: 135201012, 135224703, 135197957.
* Putrescine => Spermidine. S-Adenosylmethioninamine + Putrescine <=> 5'-Methylthioadenosine + Spermidine (R01920, EC 2.5.1.16). Catalysed by spermidine synthase: SpdS (135227151).
* Cadaverine => Aminopropylcadaverine. S-Adenosylmethioninamine + Cadaverine <=> 5'-Methylthioadenosine + Aminopropylcadaverine (R08359, EC 2.5.1.16). Catalysed by spermidine synthase: SpdS.

[Modules complete in this genome]
* Glutathione biosynthesis, glutamate => glutathione (M00118)
